L-valine biosynthesis in Salinispora tropica CNB-440

Class: Amino-acid biosynthesis. Proteins placed by automatic annotation (unreviewed entries).

Sub-pathway: L-valine from pyruvate
Step 1 of 4: acetolactate synthase (EC 2.2.1.6). Genes: Strop_1233 (A4X4A3), Strop_1234 (A4X4A4)
  2 pyruvate + H(+) = (2S)-2-acetolactate + CO2 [RHEA:25249]
Step 3 of 4: dihydroxy-acid dehydratase (EC 4.2.1.9). Genes: ilvD (Strop_1231, A4X4A1)
  (2R)-2,3-dihydroxy-3-methylbutanoate = 3-methyl-2-oxobutanoate + H2O [RHEA:24809]
  (2R,3R)-2,3-dihydroxy-3-methylpentanoate = (S)-3-methyl-2-oxopentanoate + H2O [RHEA:27694]
Step 3 of 4: dihydroxy-acid dehydratase (EC 4.2.1.9). Genes: ilvD (Strop_1017, A4X3P1)
  (2R,3R)-2,3-dihydroxy-3-methylpentanoate = (S)-3-methyl-2-oxopentanoate + H2O [RHEA:27694]
  (2R)-2,3-dihydroxy-3-methylbutanoate = 3-methyl-2-oxobutanoate + H2O [RHEA:24809]
Step 4 of 4: branched-chain-amino-acid transaminase (EC 2.6.1.42). Genes: Strop_1240 (A4X4B0)
  L-leucine + 2-oxoglutarate = 4-methyl-2-oxopentanoate + L-glutamate [RHEA:18321]
  L-valine + 2-oxoglutarate = 3-methyl-2-oxobutanoate + L-glutamate [RHEA:24813]
  L-isoleucine + 2-oxoglutarate = (S)-3-methyl-2-oxopentanoate + L-glutamate [RHEA:24801]
Step 4 of 4: branched-chain-amino-acid transaminase (EC 2.6.1.42). Genes: ilvE (Strop_1039, A4X3R3)
  L-isoleucine + 2-oxoglutarate = (S)-3-methyl-2-oxopentanoate + L-glutamate [RHEA:24801]
  L-leucine + 2-oxoglutarate = 4-methyl-2-oxopentanoate + L-glutamate [RHEA:18321]
  L-valine + 2-oxoglutarate = 3-methyl-2-oxobutanoate + L-glutamate [RHEA:24813]
